Type IVB secretion/DNA transfer system in Haloarcula marismortui ATCC 43049

Genome GCF_000011085.1 (Euryarchaeota); 1 of 7 orthologous groups present.

- DotG, Type IVB secretion/DNA transfer system protein DotG/IcmE, contains pentapeptide repeats (COG1357): RR_RS13445 (WP_049938964.1, 741 aa)
Not found in this genome: DotC (COG6034), DotD (COG6035), DotE (COG6036), DotF (COG6037), DotH (COG6038), DotN (COG6039)
